MapMan bin: Protein translocation > nucleus > nucleocytoplasmic transport > cargo receptor activities > import karyopherin (IMB4)
Species: Petunia axillaris
Database: MapMan bin assignment (PLAZA 5.0)
Identifier: 23.5.1.2.5
Parent bin: Protein translocation > nucleus > nucleocytoplasmic transport > cargo receptor activities

Genes assigned to this bin (2):
- Peaxi162Scf00011g00530
- Peaxi162Scf00017g02641
